Selenocompound metabolism in unclassified Intestinibacter (metagenomic species pangenome msp_0860)
Subsystem of Gut microbiome atlas model msp_0860, a genome-scale metabolic model of unclassified Intestinibacter (metagenomic species pangenome msp_0860). It holds 5 reactions.
The model file names no subsystems; reactions are grouped by the subsystem or pathway that their identifiers have in BiGG, VMH, KEGG or MetaCyc, so a group may be only a fragment of its pathway.

1. Selenomethionine methanethiol-lyase (deaminating), EC 4.4.1.11
   H2O + Selenomethionine ⇌ NH3 + 2-Oxobutyrate + Methaneselenol  (cytosol)

2. Selenocystathionine L-homocysteine-lyase (deaminating), EC 4.4.1.8
   H2O + Selenocystathionine → NH3 + Pyruvate + Selenohomocysteine  (cytosol)

3. Hydrogen selenide:NADP+ oxidoreductase, EC 1.8.1.-
   3 NADPH + 3 H+ + Selenite → 3 H2O + 3 NADP + Selenide  (cytosol)

4. ATP:selenide, water phosphotransferase, EC 2.7.9.3
   H2O + ATP + Selenide ⇌ Phosphate + AMP + 2 H+ + Selenophosphate  (cytosol)

5. selenocysteine synthase, EC 2.9.1.1
   2 H+ + Selenophosphate + L-Seryl-tRNA(Sec) ⇌ Phosphate + L-Selenocysteinyl-tRNA(Sec)  (cytosol)